Protein ubiquitination in Drosophila simulans

Class: Protein modification. Proteins placed by automatic annotation (unreviewed entries).

Other members. Genes: Dsim\GD15216 (Dsim_GD15216, B4NSL9), Dsim\GD17597 (Dsim_GD17597, B4NT10), Dsim\GD13210 (Dsim_GD13210, B4NVJ5), Dsim\GD22092 (Dsim_GD22092, B4Q4B0), Dsim\GD23424 (Dsim_GD23424, B4Q4Z7), Dsim\GD22050 (Dsim_GD22050, B4Q547), Dsim\GD23128 (Dsim_GD23128, B4Q7L9), Dsim\GD22285 (Dsim_GD22285, B4Q8S5), Dsim\GD22280 (Dsim_GD22280, B4Q8T0), Dsim\GD24174 (Dsim_GD24174, B4Q9E8), Dsim\GD21743 (Dsim_GD21743, B4QA16), Dsim\GD11292 (Dsim_GD11292, B4QB98), Dsim\GD11296 (Dsim_GD11296, B4QBA9), Dsim\GD25861 (Dsim_GD25861, B4QC79), Dsim\GD25859 (Dsim_GD25859, B4QC81), Dsim\GD25391 (Dsim_GD25391, B4QCF9), Dsim\GD25390 (Dsim_GD25390, B4QCG0), Dsim\GD11607 (Dsim_GD11607, B4QGH7), Dsim\GD25123 (Dsim_GD25123, B4QHI7), Dsim\GD10057 (Dsim_GD10057, B4QHP5), Dsim\GD25046 (Dsim_GD25046, B4QIP5), Dsim\GD12138 (Dsim_GD12138, B4QJN9), Dsim\GD14543 (Dsim_GD14543, B4QL17), Dsim\GD14579 (Dsim_GD14579, B4QLR2), Dsim\GD12522 (Dsim_GD12522, B4QLS7), Dsim\GD14094 (Dsim_GD14094, B4QM23), Dsim\GD14671 (Dsim_GD14671, B4QNB8), Dsim\GD14672 (Dsim_GD14672, B4QNB9), Dsim\GD14716 (Dsim_GD14716, B4QNW6), Dsim\GD12782 (Dsim_GD12782, B4QQA0), Dsim\GD12272 (Dsim_GD12272, B4QQU8), Dsim\GD12263 (Dsim_GD12263, B4QQW7), Dsim\GD20562 (Dsim_GD20562, B4QS99), Dsim\GD21603 (Dsim_GD21603, B4QT98), Dsim\GD20611 (Dsim_GD20611, B4QTI1), Dsim\GD19654 (Dsim_GD19654, B4QVM3), Dsim\GD18065 (Dsim_GD18065, B4QY30), Dsim\GD18889 (Dsim_GD18889, B4R1V4), Dsim\GD17469 (Dsim_GD17469, B4R2U6), Dsim\EG:100G10.2 (Dsim_GD16617, B4R3T9), Dsim\GD15776 (Dsim_GD15776, B4R5I6), Dsim\GD15775 (Dsim_GD15775, B4R5I7), Dsim\GD16802 (Dsim_GD16802, B4R5M3), Dsim\GD15711 (Dsim_GD15711, B4R659), Dsim\GD15710 (Dsim_GD15710, B4R660), Dsim\GD16872 (Dsim_GD16872, B4R693), Dsim\GD16927 (Dsim_GD16927, B4R6T7), Dsim\GD16521 (Dsim_GD16521, B4R7G7), Q8MTX6
